Organism: Winogradskyella arenosi. Proteins placed by automatic annotation (unreviewed entries).

Sub-pathway: GDP-L-fucose from GDP-alpha-D-mannose
Step 2 of 2: GDP-L-fucose synthase (EC 1.1.1.271). Genes: fcl (DFQ08_105152, A0A368ZBM6)
  GDP-beta-L-fucose + NADP(+) = GDP-4-dehydro-alpha-D-rhamnose + NADPH + H(+) [RHEA:18885]

Pathway: GDP-L-fucose biosynthesis via de novo pathway (nucleotide-sugar biosynthesis) in Winogradskyella arenosi.
